# Vitamin B6 metabolism - Sulfobacillus thermotolerans
KEGG pathway sthr00750
Organism: Sulfobacillus thermotolerans (Prokaryotes > Bacteria > Clostridia > Sulfobacillus)
Projected from a reference pathway through KEGG orthologs, so not all of it need apply to this organism.
Class: Metabolism > Metabolism of cofactors and vitamins

Reactions
D-Ribose 5-phosphate + D-Glyceraldehyde 3-phosphate + L-Glutamine => Pyridoxal phosphate. D-Ribose 5-phosphate + D-Glyceraldehyde 3-phosphate + L-Glutamine <=> Pyridoxal phosphate + L-Glutamate + 3 H2O + Orthophosphate (R10089, EC 4.3.3.6). Catalysed by pyridoxal 5'-phosphate synthase pdxS subunit: BXT84_00215; pyridoxal 5'-phosphate synthase pdxT subunit: BXT84_00210.
O-Phospho-4-hydroxy-L-threonine => 4-Hydroxy-L-threonine. O-Phospho-4-hydroxy-L-threonine + H2O <=> 4-Hydroxy-L-threonine + Orthophosphate (R05086, EC 4.2.3.1). Catalysed by threonine synthase: BXT84_12055.
Pyridoxine <=> Pyridoxal. Pyridoxine + NADP+ <=> Pyridoxal + NADPH + H+ (R01708, EC 1.1.1.65). Catalysed by pyridoxine 4-dehydrogenase: BXT84_07030.

Modules complete in this genome
Pyridoxal phosphate biosynthesis, R5P + glyceraldehyde-3P + glutamine => pyridoxal-P (M00916)
